Glycine, serine, alanine, and threonine metabolism in Oceanococcus atlanticus 22II S10r2
Subsystem of EMBL GEMs Oceanococcus atlanticus 22II S10r2, a genome-scale metabolic model of Oceanococcus atlanticus 22II S10r2. It holds 4 reactions and 3 genes.
The model file names no subsystems; reactions are grouped by the subsystem or pathway that their identifiers have in BiGG, VMH, KEGG or MetaCyc, so a group may be only a fragment of its pathway.

1. Glycine C acetyltransferase  irreversible (GLYATi), EC 2.3.1.37
   L-2-Amino-3-oxobutanoate + CoA => Acetyl-CoA + Glycine  (cytosol)
   Genes: WP_083561956.1

2. HSDx, EC 1.1.1.3
   L-Homoserine + NAD+ <=> L-Aspartate 4-semialdehyde + H+ + NADH  (cytosol)
   Genes: WP_083561218.1

3. L-allo-Threonine Aldolase (THRA2i), EC 4.1.2.5
   L-Allo-threonine => Acetaldehyde + Glycine  (cytosol)
   Genes: WP_083562916.1

4. Threonine aldolase (THRAi), EC 4.1.2.5
   L-Threonine => Acetaldehyde + Glycine  (cytosol)
   Genes: WP_083562916.1

Genes: WP_083561956.1, WP_083561218.1, WP_083562916.1